PlantSEED subsystem: F0F1-type ATP synthase (mitochondrial)

Organism: Capsella rubella. PlantSEED functional roles with their genes and reactions; genes were assigned by protein similarity to curated Arabidopsis enzymes.

ATP synthase beta chain (EC 3.6.3.14)
  genes: Carubv10000474m, Carubv10007625m, Carubv10000603m
  ADP [inside] + Phosphate [inside] + 4 H+ [outside] <=> H2O [inside] + ATP [inside] + 3 H+ [inside]
ATP synthase delta' chain (EC 3.6.3.14)
  genes: Carubv10027152m
  ADP [inside] + Phosphate [inside] + 4 H+ [outside] <=> H2O [inside] + ATP [inside] + 3 H+ [inside]
ATP synthase epsilon chain (EC 3.6.3.14)
  genes: Carubv10010815m
  ADP [inside] + Phosphate [inside] + 4 H+ [outside] <=> H2O [inside] + ATP [inside] + 3 H+ [inside]
ATP synthase gamma chain (EC 3.6.3.14)
  genes: Carubv10023626m
  ADP [inside] + Phosphate [inside] + 4 H+ [outside] <=> H2O [inside] + ATP [inside] + 3 H+ [inside]

Class: Energy; Nucleic acids